MapMan bin: Photosynthesis > photophosphorylation > ATP synthase complex
Species: Glycine max
Database: MapMan bin assignment (MapMan store resource 533)
Identifier: 1.1.9
Parent bin: Photosynthesis > photophosphorylation
Child terms with annotated genes: Photosynthesis > photophosphorylation > ATP synthase complex > membrane CF0 subcomplex (9); Photosynthesis > photophosphorylation > ATP synthase complex > peripheral CF1 subcomplex (10); Photosynthesis > photophosphorylation > ATP synthase complex > assembly (5)

Photosynthesis > photophosphorylation > ATP synthase complex > membrane CF0 subcomplex (9):
- atpF (ATPase subunit I)
- atpH (ATPase III subunit)
- atpI (ATPase IV subunit)
- glyma.05g099200
- glyma.06g229000
- glyma.12g231900
- glyma.16g115200
- LOC100527009 (putative ATP synthase subunit b')
- LOC100817028 (ATP synthase subunit b', chloroplastic)

Photosynthesis > photophosphorylation > ATP synthase complex > peripheral CF1 subcomplex (10):
atpA, atpB, ATPC, atpE, glyma.02g184000, LOC100797290, LOC100797879, LOC100815063, LOC100819224, LOC121173224

Photosynthesis > photophosphorylation > ATP synthase complex > assembly (5):
LOC100780966, BFA3, LOC100791812, LOC100807942, LOC100781931
